Organism: Zostera marina
Source: MapMan bin assignment (PLAZA 5.0)

Genes assigned to this bin (6):
Zosma01g25070, Zosma01g25080, Zosma02g10460, Zosma05g27530, Zosma06g09750, Zosma06g09760

MapMan bin: Chromatin organisation > chromatin structure > DNA wrapping > histone (H2B)
Identifier: 12.1.1.2
Parent bin: Chromatin organisation > chromatin structure > DNA wrapping
